DUMP biosynthesis in Agrococcus casei LMG 22410

Class: Pyrimidine metabolism. Proteins placed by automatic annotation (unreviewed entries).

Sub-pathway: dUMP from dCTP
Step 1 of 1: dCTP deaminase (dUMP-forming) (EC 3.5.4.30). Genes: dcd (CZ674_13355, A0A1R4GMW4)
  dCTP + 2 H2O = dUMP + NH4(+) + diphosphate [RHEA:19205]

Sub-pathway: dUMP from dCTP (dUTP route)
Step 2 of 2: dUTP diphosphatase (EC 3.6.1.23). Genes: dut (CZ674_05650, A0A1R4FNT1)
  dUTP + H2O = dUMP + diphosphate + H(+) [RHEA:10248]
